Gluconeogenesis in Propithecus coquereli

Class: Carbohydrate biosynthesis. Proteins placed by automatic annotation (unreviewed entries).

Member: phosphoenolpyruvate carboxykinase (GTP) (EC 4.1.1.32). Genes: ENSPCOG00000026492.1 (A0A2K6GNS5)
  oxaloacetate + GTP = phosphoenolpyruvate + GDP + CO2 [RHEA:10388]
Member: phosphoenolpyruvate carboxykinase (GTP) (EC 4.1.1.32). Genes: ENSPCOG00000028208.1 (A0A2K6GXE2)
  oxaloacetate + GTP = phosphoenolpyruvate + GDP + CO2 [RHEA:10388]
  L-seryl-[protein] + GTP = O-phospho-L-seryl-[protein] + GDP + H(+) [RHEA:64020]
Member: fructose-bisphosphatase (EC 3.1.3.11). Genes: ENSPCOG00000006489.1 (A0A2K6EK53), ENSPCOG00000015361.1 (A0A2K6F2F9), ENSPCOG00000017521.1 (A0A2K6FDB6)
  beta-D-fructose 1,6-bisphosphate + H2O = beta-D-fructose 6-phosphate + phosphate [RHEA:11064]
Member: glucose-6-phosphatase (EC 3.1.3.9). Genes: ENSPCOG00000021912.1 (A0A2K6G0Z7), ENSPCOG00000027164.1 (A0A2K6GRZ5)
  D-glucose 6-phosphate + H2O = D-glucose + phosphate [RHEA:16689]
Member: triose-phosphate isomerase (EC 5.3.1.1); methylglyoxal synthase (EC 4.2.3.3). Genes: ENSPCOG00000028209.1 (A0A2K6GXK4), ENSPCOG00000028236.1 (A0A2K6GXQ0)
  D-glyceraldehyde 3-phosphate = dihydroxyacetone phosphate [RHEA:18585]
  dihydroxyacetone phosphate = methylglyoxal + phosphate [RHEA:17937]
Member: pyruvate carboxylase (EC 6.4.1.1). Genes: ENSPCOG00000018736.1 (A0A2K6FJL6)
  hydrogencarbonate + pyruvate + ATP = oxaloacetate + ADP + phosphate + H(+) [RHEA:20844]
Other members. Genes: ENSPCOG00000019667.1 (A0A2K6FPD8), ENSPCOG00000026492.1 (A0A2K6GNP3)
